Organism: Triticum dicoccoides

Inferred computationally, by protein orthology, from the curated rice pathway; names of forms and residue numbers follow that pathway's proteins.

Steps (the source gives no order; links and order are inferred where one step's product is used by another):

Reaction 1: expression of MYB15 homolog
Outputs: Homologues of MYB15 homolog
Compartment: nucleoplasm
Where:
  Homologues of MYB15 homolog = any of LOC119317166, LOC119320184, LOC119317167, LOC119320348, LOC119317165, LOC119317168, LOC119320098, LOC119326794
Next: step 3

Reaction 2: expression of ZAT12 homolog
Outputs: Homologues of ZAT12 homolog
Compartment: nucleoplasm
Where:
  Homologues of ZAT12 homolog = any of TRIDC3AG051280, TRIDC3BG057890, LOC119281697, TRIDC3AG051270
Next: step 3

Reaction 3: expression of CBF1 homolog
Outputs: CBF1 homolog
Compartment: nucleoplasm
Inhibitors (-): Homologues of MYB15 homolog | Homologues of ZAT12 homolog
Where:
  CBF1 homolog = any of Homologues of DREB1C, Homologues of CBF1 homolog, Homologues of DREB1G
  Homologues of DREB1C = any of TRIDC7AG006050, TRIDC2BG001520, TRIDC4AG063790, LOC119330849, TRIDC4AG063770
  Homologues of CBF1 homolog = any of CBF1 homolog (LOC119368112), CBF1 homolog (LOC119359782)
  Homologues of DREB1G = any of DREB1G (LOC119319425), DREB1G (LOC119324060)
Next: step 4

Reaction 4: expression of RAP2-1 homolog
Outputs: Homologues of RAP2.1 homolog
Compartment: nucleoplasm
Activators (+): CBF1 homolog
Where:
  Homologues of RAP2.1 homolog = any of TRIDC7AG015090, LOC119336446

Reaction 5: expression of LOS2 homolog
Outputs: Homologues of LOS2 homolog
Compartment: nucleoplasm
Where:
  Homologues of LOS2 homolog = any of LOS2 homolog (TRIDC5BG002050), LOS2 homolog (TRIDC5AG002270)

Reaction 6: expression of CTB1
Outputs: Homologues of CTB1
Compartment: nucleoplasm
Where:
  Homologues of CTB1 = any of LOC119356492, LOC119365688

Reaction 7: expression of HVA1 homolog
Outputs: Homologues of HVA1 homolog
Compartment: vacuolar lumen
Where:
  Homologues of HVA1 homolog = any of HVA1 homolog (TRIDC1AG053500), HVA1 homolog (TRIDC1BG061300), HVA1 homolog (TRIDC1BG061320), HVA1 homolog (LOC119329294)

Reaction 8: expression of FR6
Outputs: Homologues of FR6
Compartment: nucleoplasm
Where:
  Homologues of FR6 = any of TRIDC1BG031070, TRIDC1AG025940

Genes (33): LOC119281697, LOC119317165, LOC119317166, LOC119317167, LOC119317168, LOC119319425, LOC119320098, LOC119320184, LOC119320348, LOC119324060, LOC119326794, LOC119329294, LOC119330849, LOC119336446, LOC119356492, LOC119359782, LOC119365688, LOC119368112, TRIDC1AG025940, TRIDC1AG053500, TRIDC1BG031070, TRIDC1BG061300, TRIDC1BG061320, TRIDC2BG001520, TRIDC3AG051270, TRIDC3AG051280, TRIDC3BG057890, TRIDC4AG063770, TRIDC4AG063790, TRIDC5AG002270, TRIDC5BG002050, TRIDC7AG006050, TRIDC7AG015090

Pathway: Response to cold temperature
Plant Reactome R-TDI-8879007; GO: response to cold (GO:0009409)

Parent pathway: Responses to stimuli: abiotic stimuli and stresses